L-tryptophan biosynthesis in Rivihabitans pingtungensis

Class: Amino-acid biosynthesis. Proteins placed by automatic annotation (unreviewed entries).

Sub-pathway: L-tryptophan from chorismate
Step 1 of 5: anthranilate synthase (EC 4.1.3.27). Genes: trpE (DFR34_11443, A0A318KQF8)
  chorismate + L-glutamine = anthranilate + pyruvate + L-glutamate + H(+) [RHEA:21732]
Step 2 of 5: anthranilate phosphoribosyltransferase (EC 2.4.2.18). Genes: trpD (DFR34_101393, A0A318KZ39)
  N-(5-phospho-beta-D-ribosyl)anthranilate + diphosphate = 5-phospho-alpha-D-ribose 1-diphosphate + anthranilate [RHEA:11768]
Step 3 of 5: phosphoribosylanthranilate isomerase (EC 5.3.1.24). Genes: trpF (DFR34_1157, A0A318KPN7)
  N-(5-phospho-beta-D-ribosyl)anthranilate = 1-(2-carboxyphenylamino)-1-deoxy-D-ribulose 5-phosphate [RHEA:21540]
Step 4 of 5: indole-3-glycerol-phosphate synthase (EC 4.1.1.48). Genes: trpC (DFR34_1177, A0A318KW36)
  1-(2-carboxyphenylamino)-1-deoxy-D-ribulose 5-phosphate + H(+) = (1S,2R)-1-C-(indol-3-yl)glycerol 3-phosphate + CO2 + H2O [RHEA:23476]
Step 5 of 5: tryptophan synthase (EC 4.2.1.20). Genes: trpB (DFR34_1156, A0A318KHW0), trpB (DFR34_11527, A0A318KPQ7), trpA (DFR34_1155, A0A318KWU1)
  (1S,2R)-1-C-(indol-3-yl)glycerol 3-phosphate + L-serine = D-glyceraldehyde 3-phosphate + L-tryptophan + H2O [RHEA:10532]
